A KEGG organism pathway
Organism: Corynebacterium durum (Prokaryotes > Bacteria > Actinomycetota > Corynebacterium)
Projected from a reference pathway through KEGG orthologs, so not all of it need apply to this organism.

Genes:
* ligA (CDUR_05310): DNA ligase [K01972; EC 6.5.1.2]
* polA (CDUR_05910): DNA polymerase I [K02335; EC 2.7.7.7]
* uvrD2 (CDUR_03175): ATP-dependent DNA helicase UvrD1 [K03657; EC 5.6.2.4]
* uvrD3 (CDUR_03190): ATP-dependent DNA helicase UvrD2 [K03657; EC 5.6.2.4]
* uvrD4 (CDUR_03895): ATP-dependent DNA helicase UvrD1 [K03657; EC 5.6.2.4]
* uvrA (CDUR_05985): excinuclease ABC subunit A [K03701]
* uvrB (CDUR_05955): excinuclease ABC subunit B [K03702]
* uvrC (CDUR_06290): excinuclease ABC subunit C [K03703]
* mfd (CDUR_04355): Transcription-repair-coupling factor [K03723; EC 5.6.2.4]
* CDUR_03670: hypothetical protein [K10843; EC 5.6.2.4]

This pathway is Nucleotide excision repair - Corynebacterium durum.
KEGG pathway cdur03420
Class: Genetic Information Processing > Replication and repair

Nucleotide excision repair (NER) is a mechanism to recognize and repair bulky DNA damage caused by compounds, environmental carcinogens, and exposure to UV-light. In humans hereditary defects in the NER pathway are linked to at least three diseases: xeroderma pigmentosum (XP), Cockayne syndrome (CS), and trichothiodystrophy (TTD). The repair of damaged DNA involves at least 30 polypeptides within two different sub-pathways of NER known as transcription-coupled repair (TCR-NER) and global genome repair (GGR-NER). TCR refers to the expedited repair of lesions located in the actively transcribed strand of genes by RNA polymerase II (RNAP II). In GGR-NER the first step of damage recognition involves XPC-hHR23B complex together with XPE complex (in prokaryotes, uvrAB complex). The following steps of GGR-NER and TCR-NER are similar.
